Organism: Succinivibrio dextrinosolvens. Proteins placed by automatic annotation (unreviewed entries).

Sub-pathway: ADP-L-glycero-beta-D-manno-heptose from D-glycero-beta-D-manno-heptose 7-phosphate
Step 3 of 4: D-glycero-beta-D-manno-heptose 1-phosphate adenylyltransferase (EC 2.7.7.70); D-glycero-beta-D-manno-heptose-7-phosphate kinase (EC 2.7.1.167). Genes: hldE (SAMN04487865_10116, A0A662Z802)
  D-glycero-beta-D-manno-heptose 1-phosphate + ATP + H(+) = ADP-D-glycero-beta-D-manno-heptose + diphosphate [RHEA:27465]
  D-glycero-beta-D-manno-heptose 7-phosphate + ATP = D-glycero-beta-D-manno-heptose 1,7-bisphosphate + ADP + H(+) [RHEA:27473]
Step 4 of 4: ADP-glyceromanno-heptose 6-epimerase (EC 5.1.3.20). Genes: hldD (SAMN04487865_100257, A0A662Z6M1)
  ADP-D-glycero-beta-D-manno-heptose = ADP-L-glycero-beta-D-manno-heptose [RHEA:17577]

Pathway: ADP-L-glycero-beta-D-manno-heptose biosynthesis (nucleotide-sugar biosynthesis) in Succinivibrio dextrinosolvens.
